Pathway: Polyketide sugar unit biosynthesis - Liberibacter crescens
KEGG pathway lcc00523
Organism: Liberibacter crescens (Prokaryotes > Bacteria > Alphaproteobacteria > Liberibacter)
Genes are placed on KEGG's reference pathway by orthology. The organism may not use every step.
Class: Metabolism > Metabolism of terpenoids and polyketides

dTDP-L-Rha biosynthesis, Glc-1P => dTDP-L-Rha (module M00793, complete in this genome)
1) D-Glucose 1-phosphate => dTDP-glucose. dTTP + D-Glucose 1-phosphate <=> Diphosphate + dTDP-glucose (R02328, EC 2.7.7.24). Catalysed by glucose-1-phosphate thymidylyltransferase: B488_09970.
2) dTDP-glucose => dTDP-4-oxo-6-deoxy-D-glucose. dTDP-glucose <=> dTDP-4-oxo-6-deoxy-D-glucose + H2O (R06513, EC 4.2.1.46). Catalysed by dTDP-glucose 4,6-dehydratase: B488_09990.
3) dTDP-4-oxo-6-deoxy-D-glucose <=> dTDP-4-dehydro-beta-L-rhamnose (R06514, EC 5.1.3.13). Catalysed by dTDP-4-dehydrorhamnose 3,5-epimerase: B488_10000.
4) dTDP-4-dehydro-beta-L-rhamnose => dTDP-L-rhamnose. dTDP-L-rhamnose + NADP+ <=> dTDP-4-dehydro-beta-L-rhamnose + NADPH + H+ (R02777, EC 1.1.1.133). Catalysed by dTDP-4-dehydrorhamnose reductase: B488_09980.

Modules complete in this genome
  dTDP-L-Rha biosynthesis, Glc-1P => dTDP-L-Rha (M00793)
